Solute transport > carrier-mediated transport > plastidial nitrite transporter (NITR2)
Miscanthus sinensis, MapMan bin assignment (PLAZA 5.0)

Identifier: 24.2.23
Parent bin: Solute transport > carrier-mediated transport

Genes assigned to this bin (2):
- Misin01G124100
- MisinT279700
